Protein ubiquitination in Lachancea nothofagi CBS 11611

Class: Protein modification. Proteins placed by automatic annotation (unreviewed entries).

Other members. Genes: LANO_0A01706G (A0A1G4IMR2), LANO_0A06172G (A0A1G4IRX6), LANO_0B05534G (A0A1G4IYU9), LANO_0D04786G (A0A1G4JGP0), LANO_0E02212G (A0A1G4JPY7), LANO_0E04808G (A0A1G4JST8), LANO_0E07404G (A0A1G4JUI0), LANO_0E14092G (A0A1G4JZM9), LANO_0E14070G (A0A1G4JZN0), LANO_0E16468G (A0A1G4K294), LANO_0F08240G (A0A1G4K9J5), LANO_0F09208G (A0A1G4K9T2), LANO_0F11914G (A0A1G4KB12), LANO_0G11914G (A0A1G4KJI3), LANO_0H11936G (A0A1G4KMD5), LANO_0H16116G (A0A1G4KN18), LANO_0H21462G (A0A1G4KNF8)
